Clusters of the STRING functional association network
Organism: Acinetobacter tandoii

Mixed, incl. Amidase, and Regulation of cell cycle: GCA_000760555_00483; glnS; GCA_000760555_01255; GCA_000760555_01489; gatB; gatA; gatC; F4W09_12785; mreC; mreD; FM020_12705; FM020_12700; GCA_000760555_01498; minE; minD; minC; FM020_02575; FM020_02580; FM020_02585; FM020_07710
Mixed, incl. Amidase, and asparaginyl-tRNA synthase (glutamine-hydrolyzing) activity: GCA_000760555_00483; glnS; GCA_000760555_01255; gatB; gatA; gatC; F4W09_12785; mreC; mreD; FM020_12705; FM020_12700; GCA_000760555_01498; FM020_07710
Amidase, and asparaginyl-tRNA synthase (glutamine-hydrolyzing) activity: GCA_000760555_00483; glnS; GCA_000760555_01255; gatB; gatA; gatC; FM020_07710
Mixed, incl. Maf-like protein, and Ribonuclease E/G: F4W09_12785; mreC; mreD; FM020_12705; FM020_12700
Regulation of cell cycle, and Regulation of cell division: minE; minD; minC; FM020_02575; FM020_02580
Mixed, incl. Lipopolysaccharide biosynthesis, and Pilin-like: GCA_000760555_00001; lpxH; lpxB; kdsA; lptG; lptF; csrA; FM020_06010; FM020_06015; lptC; lptA; lptB; FM020_06035; FM020_06040; lpxA; fabZ; lpxD; GCA_000760555_01934; F4W09_11775; FM020_09230; FM020_09245; tadA; FM020_09255; ung; FM020_09270; FM020_09275; gspI; FM020_09285; FM020_09290; FM020_09295; FM020_09300; kdsB; lpxK; msbA; FM020_09325; FM020_09330; FM020_09335; FM020_09340; FM020_09350; FM020_09355; FM020_11090; ihfA; FM020_13340; lpxL; FM020_16675; lpxC
Lipopolysaccharide biosynthesis, and Lipopolysaccharide transport: GCA_000760555_00001; lpxH; lpxB; kdsA; lptG; lptF; FM020_06010; FM020_06015; lptC; lptA; lptB; FM020_06035; FM020_06040; lpxA; fabZ; lpxD; kdsB; lpxK; FM020_11090; FM020_13340; lpxL; FM020_16675; lpxC
Lipooligosaccharide metabolic process, and Lipopolysaccharide biosynthesis: GCA_000760555_00001; lpxH; lpxB; kdsA; FM020_06010; FM020_06015; lpxA; fabZ; lpxD; kdsB; lpxK; FM020_11090; lpxL; FM020_16675; lpxC
Lipopolysaccharide biosynthesis, and SIS domain: kdsA; FM020_06010; FM020_06015; kdsB; lpxK; FM020_16675
Lipid A biosynthesis: lpxH; lpxB; lpxA; fabZ; lpxD; lpxC
Lipopolysaccharide transport: lptG; lptF; lptC; lptA; lptB
Mixed, incl. Pilin-like, and Translation regulation: csrA; GCA_000760555_01934; F4W09_11775; FM020_09230; FM020_09245; tadA; FM020_09255; ung; FM020_09270; FM020_09275; gspI; FM020_09285; FM020_09290; FM020_09295; FM020_09300; msbA; FM020_09325; FM020_09330; FM020_09335; FM020_09340; FM020_09350; FM020_09355; ihfA
Mixed, incl. Pilin-like, and Peptidoglycan turnover: FM020_09245; tadA; FM020_09255; ung; FM020_09270; FM020_09275; gspI; FM020_09285; FM020_09290; FM020_09295; FM020_09300; msbA; FM020_09325; FM020_09330; FM020_09335; FM020_09340; FM020_09350; FM020_09355
Mixed, incl. PilZ domain, and ParB-like nuclease domain: FM020_09300; msbA; FM020_09325; FM020_09330; FM020_09335; FM020_09340
Pilin-like: FM020_09270; FM020_09275; gspI; FM020_09285; FM020_09290
Translation regulation, and Lipopolysaccharide metabolic process: csrA; GCA_000760555_01934; F4W09_11775; FM020_09230; ihfA
Mixed, incl. Membrane assembly, and Tetratricopeptide-like helical domain superfamily: GCA_000760555_00052; GCA_000760555_00053; GCA_000760555_00054; bamD; FM020_12830; bamE; bamA; surA; FM020_11355; bamB; FM020_01675; hisS; FM020_01660; pilW; rlmN; FM020_01630; GCA_000760555_02306; GCA_000760555_02309; FM020_16295
Membrane assembly, and Phospholipase A1: GCA_000760555_00052; GCA_000760555_00053; GCA_000760555_00054; bamD; FM020_12830; bamE; bamA; surA; FM020_11355; bamB; FM020_16295
Protein insertion into membrane: bamD; bamE; bamA; FM020_11355; bamB; FM020_16295
Mixed, incl. TPR repeat, and External side of plasma membrane: FM020_01675; hisS; FM020_01660; pilW; rlmN
Queuosine metabolic process: FM020_09265; queA; tgt; queF; queE; queC
Mixed, incl. Valyl-tRNA synthetase, tRNA-binding arm superfamily, and Cellular carbohydrate catabolic process: FM020_13700; FM020_13705; GCA_000760555_02974; FM020_13720; FM020_13725; FM020_13730; FM020_13735
Translation initiation factor activity, and Signal: GCA_000760555_03143; FM020_14575; FM020_14580; GCA_000760555_03146; FM020_14590
Citrate cycle (TCA cycle), and Tricarboxylic acid cycle: maeA; lipB; prpF; F4W09_02945; FM020_07115; glcB; gltA; sdhC; sdhD; FM020_11670; FM020_11665; FM020_11660; odhB; lpdA; sucC; sucD; prpB; prpC; acnD; acnA; GCA_000760555_02273; GCA_000760555_02274; GCA_000760555_02275; FM020_01435; fumC; FM020_05865; FM020_05860; lpdA-2; FM020_05850; FM020_05845; FM020_05840; lipA; FM020_08455; gcvH; mqo; FM020_10390; glyA; lipA-2; FM020_13480; FM020_04475; FM020_04440; GCA_000760555_03357; GCA_000760555_03358; pckG; mdh; FM020_16610; aceE; ppc
Tricarboxylic acid cycle, and Malic enzyme activity: maeA; prpF; F4W09_02945; FM020_07115; glcB; gltA; sdhC; sdhD; FM020_11670; FM020_11665; sucC; sucD; prpB; prpC; acnD; acnA; fumC; FM020_08455; mqo; FM020_10390; FM020_13480; FM020_04475; FM020_04440; GCA_000760555_03357; GCA_000760555_03358; pckG; mdh; ppc
Tricarboxylic acid cycle, and Malic enzyme activity: maeA; prpF; FM020_07115; glcB; gltA; sdhC; sdhD; FM020_11670; FM020_11665; sucC; sucD; prpB; prpC; acnD; acnA; fumC; mqo; FM020_13480; FM020_04475; FM020_04440; pckG; mdh; ppc
Tricarboxylic acid cycle, and Malic enzyme activity: maeA; glcB; sdhC; sdhD; FM020_11670; FM020_11665; sucC; sucD; fumC; mqo; FM020_13480; FM020_04475; FM020_04440; pckG; mdh; ppc
Malate dehydrogenase activity, and Phosphoenolpyruvate carboxykinase activity: maeA; glcB; fumC; mqo; FM020_13480; FM020_04475; FM020_04440; pckG; mdh; ppc
Malate dehydrogenase activity, and Fumarate hydratase activity: fumC; mqo; FM020_13480; FM020_04475; mdh
Succinate dehydrogenase activity, and CoA-ligase: sdhC; sdhD; FM020_11670; FM020_11665; sucC; sucD
Propionate metabolic process, and Citrate synthase: prpF; FM020_07115; gltA; prpB; prpC; acnD; acnA
Mixed, incl. Glyoxylate bypass, and 3 iron, 4 sulfur cluster binding: F4W09_02945; FM020_08455; FM020_10390; GCA_000760555_03357; GCA_000760555_03358
Citrate cycle (TCA cycle), and Protein lipoylation: lipB; FM020_11660; odhB; lpdA; FM020_01435; FM020_05865; FM020_05860; lpdA-2; FM020_05850; FM020_05845; FM020_05840; lipA; gcvH; glyA; lipA-2; FM020_16610; aceE
Mixed, incl. Lipoyl, and Oxidoreductase activity, acting on the aldehyde or oxo group of donors, disulfide as acceptor: FM020_11660; odhB; lpdA; FM020_01435; lpdA-2; FM020_05850; FM020_05845; FM020_05840; gcvH; glyA; FM020_16610; aceE
Mixed, incl. Dehydrogenase, E1 component, and S-succinyltransferase activity: FM020_11660; odhB; lpdA; lpdA-2; FM020_05850; FM020_05845; FM020_05840
Pentose phosphate pathway, and Glycolysis: FM020_02400; prs; glmU; glmS; FM020_15465; pgi; rpiA; eno; FM020_14805; gap; tal; pgk; FM020_07330; FM020_02600; tkt; fbp; GCA_000760555_02395; tpiA; FM020_04775; glmM
Glycolysis, and Glyceraldehyde-3-phosphate dehydrogenase, type I: pgi; eno; gap; tal; pgk; FM020_07330; tkt; fbp; tpiA; FM020_04775
Glycolysis: pgi; eno; gap; pgk; tpiA
Phosphomannomutase activity, and Ribose phosphate diphosphokinase activity: prs; FM020_15465; FM020_14805; FM020_02600; GCA_000760555_02395
Mixed, incl. Lactate oxidation, and PEP-utilising enzyme, C-terminal: ppsA; FM020_06970; dld; lldD; lldR; lldP
